Streptomycin biosynthesis - Bartonella krasnovii OE 1-1
KEGG pathway barn00521
Organism: Bartonella krasnovii OE 1-1 (Prokaryotes > Bacteria > Alphaproteobacteria > Bartonella)
Derived from the reference map by orthology, which does not show that the pathway is active here.
Class: Metabolism > Biosynthesis of other secondary metabolites

Reactions
  D-Glucose 1-phosphate <=> D-Glucose 6-phosphate (R08639, EC 5.4.2.2). Catalysed by phosphoglucomutase: D1092_06120.
  1D-myo-Inositol 3-phosphate => myo-Inositol. 1D-myo-Inositol 3-phosphate + H2O <=> myo-Inositol + Orthophosphate (R01187, EC 3.1.3.25). Catalysed by myo-inositol-1(or 4)-monophosphatase: D1092_07710, D1092_00785.
